# Taurine and hypotaurine metabolism - Chryseobacterium taklimakanense
KEGG pathway ctak00430
Organism: Chryseobacterium taklimakanense (Prokaryotes > Bacteria > Bacteroidota > Chryseobacterium)
Derived from the reference map by orthology, which does not show that the pathway is active here.
Class: Metabolism > Metabolism of other amino acids

Reactions:
  Taurine => 5-L-Glutamyl-taurine. (5-L-Glutamyl)-peptide + Taurine <=> Peptide + 5-L-Glutamyl-taurine (R01687, EC 2.3.2.2). Catalysed by gamma-glutamyltranspeptidase / glutathione hydrolase: ggt (4412677_00055).
  L-Alanine <=> Pyruvate. L-Alanine + NAD+ + H2O <=> Pyruvate + Ammonia + NADH + H+ (R00396, EC 1.4.1.1). Catalysed by alanine dehydrogenase: ald2 (4412677_02509).
